Pathway: Glycosphingolipid biosynthesis - ganglio series - Meleagris gallopavo (turkey)
KEGG pathway mgp00604
Organism: Meleagris gallopavo (turkey) (Eukaryotes > Animals > Birds > Galliformes)
Genes are placed on KEGG's reference pathway by orthology. The organism may not use every step.
Class: Metabolism > Glycan biosynthesis and metabolism

Glycosphingolipid biosynthesis, ganglio series, LacCer => GT3 (module M00069, complete in this genome)
Step 1: Lactosylceramide => GM3. CMP-N-acetylneuraminate + Lactosylceramide <=> CMP + GM3 (R05937, EC 2.4.3.9). Catalysed by lactosylceramide alpha-2,3-sialyltransferase (sialyltransferase 9): ST3GAL5 (100547934).
Step 2: GM3 => GD3. CMP-N-acetylneuraminate + GM3 <=> CMP + GD3 (R05940, EC 2.4.3.8). Catalysed by alpha-N-acetylneuraminate alpha-2,8-sialyltransferase (sialyltransferase 8A): ST8SIA1 (100547921).
Step 3: GD3 => GT3. CMP-N-acetylneuraminate + GD3 <=> CMP + GT3 (R05947, EC 2.4.3.8). Catalysed by alpha-N-acetyl-neuraminate alpha-2,8-sialyltransferase (sialyltransferase 8E): ST8SIA5 (104914748); alpha-N-acetylneuraminate alpha-2,8-sialyltransferase (sialyltransferase 8A): ST8SIA1.

Further reactions
* Asialo-GM1 => GM1b. CMP-N-acetylneuraminate + Asialo-GM1 <=> CMP + GM1b (R05957, EC 2.4.3.2). Catalysed by beta-galactoside alpha-2,3-sialyltransferase (sialyltransferase 4A): ST3GAL1 (100550797); beta-galactoside alpha-2,3-sialyltransferase (sialyltransferase 4B): ST3GAL2 (100543479).
* GM1b => GD1c. CMP-N-acetylneuraminate + GM1b <=> CMP + GD1c (R05958). Catalysed by alpha-N-acetyl-neuraminate alpha-2,8-sialyltransferase (sialyltransferase 8E): ST8SIA5.
* GM1b => GD1a. CMP-N-acetylneuraminate + GM1b <=> CMP + GD1a (R05959, EC 2.4.3.7). Catalysed by N-acetylgalactosaminide alpha-2,6-sialyltransferase (sialyltransferase 7C): ST6GALNAC3 (100540755); N-acetylgalactosaminide alpha-2,6-sialyltransferase (sialyltransferase 7D): ST6GALNAC4 (100543224); N-acetylgalactosaminide alpha-2,6-sialyltransferase (sialyltransferase 7E): ST6GALNAC5 (100540599); N-acetylgalactosaminide alpha-2,6-sialyltransferase (sialyltransferase 7F): ST6GALNAC6 (100543383).
* GM1 => GD1a. CMP-N-acetylneuraminate + GM1 <=> CMP + GD1a (R05942, EC 2.4.3.2). Catalysed by beta-galactoside alpha-2,3-sialyltransferase (sialyltransferase 4A): ST3GAL1; beta-galactoside alpha-2,3-sialyltransferase (sialyltransferase 4B): ST3GAL2.
* GD1a => GT1a. CMP-N-acetylneuraminate + GD1a <=> CMP + GT1a (R05943, EC 2.4.3.-). Catalysed by alpha-N-acetyl-neuraminate alpha-2,8-sialyltransferase (sialyltransferase 8E): ST8SIA5.
* GD1a => GT1aalpha. CMP-N-acetylneuraminate + GD1a <=> CMP + GT1aalpha (R05945). Catalysed by N-acetylgalactosaminide alpha-2,6-sialyltransferase (sialyltransferase 7F): ST6GALNAC6.
* GM1 => GM2. GM1 + H2O <=> GM2 + D-Galactose (R06010, EC 3.2.1.23). Catalysed by beta-galactosidase: GLB1 (100545525).
* GM2 => GM3. GM2 + H2O <=> GM3 + N-Acetyl-D-galactosamine (R06004, EC 3.2.1.52). Catalysed by hexosaminidase: HEXA (100544348), HEXB (100544890).
* GD1b => GT1b. CMP-N-acetylneuraminate + GD1b <=> CMP + GT1b (R05949, EC 2.4.3.2). Catalysed by beta-galactoside alpha-2,3-sialyltransferase (sialyltransferase 4A): ST3GAL1; beta-galactoside alpha-2,3-sialyltransferase (sialyltransferase 4B): ST3GAL2.
* GT1b => GQ1b. CMP-N-acetylneuraminate + GT1b <=> CMP + GQ1b (R05950, EC 2.4.99.-). Catalysed by alpha-N-acetyl-neuraminate alpha-2,8-sialyltransferase (sialyltransferase 8E): ST8SIA5.
* GT1b => GQ1balpha. CMP-N-acetylneuraminate + GT1b <=> CMP + GQ1balpha (R05951). Catalysed by N-acetylgalactosaminide alpha-2,6-sialyltransferase (sialyltransferase 7F): ST6GALNAC6.

Other genes on the map
* SLC33A1 (100546868): solute carrier family 33 (acetyl-CoA transporter), member 1 [K03372; EC 2.3.1.-]

Compounds on the reference map, across all species
Lactosylceramide; GM3; GM2; GM1; GD1a; GT1a; GD3; GD2; GD1b; GT1b; GQ1b; GT3; GT2; GT1c; GQ1c; GP1c; GA2; Asialo-GM1; GM1b; GD1c; GD1a; GT1aalpha; GQ1balpha; GM2alpha; GM1alpha; GD1beta; Fucosyl-GM1; N-Acetylgalactosaminyl GM1b; N-Acetylgalactosaminyl GD1a; 9-O-Acetylated GD3; 9-O-Acetylated GT3

Modules complete in this genome
* Glycosphingolipid biosynthesis, ganglio series, LacCer => GT3 (M00069)
